Hydrogen sulfide biosynthesis in Neisseria zalophi

Class: Sulfur metabolism. Proteins placed by automatic annotation (unreviewed entries).

Sub-pathway: hydrogen sulfide from sulfite (NADPH route)
Step 1 of 1: assimilatory sulfite reductase (NADPH) (EC 1.8.1.2). Genes: D0T92_04365 (A0A5J6PTJ1), cysI (D0T92_04350, A0A5J6PY66)
  hydrogen sulfide + 3 NADP(+) + 3 H2O = sulfite + 3 NADPH + 4 H(+) [RHEA:13801]
